G1/S transition

Organism: Humulus lupulus
Source: Plant Reactome R-HLH-9640887

Inferred computationally, by protein orthology, from the curated rice pathway; names of forms and residue numbers follow that pathway's proteins.

Part of: Mitosis
Sub-pathways:
- Assembly of pre-replication complex (followed by: Activation of pre-replication complex)
- Activation of pre-replication complex

Genes (sub-pathways included) (7): HUMLU_hap_001472F_004.g1.t1, HUMLU_hap_002751F_002.g2.t1, HUMLU_hap_002751F_002.g3.t1, HUMLU_hap_003618F.g6.t2, HUMLU_hap_003799F.g2.t1, HUMLU_hap_003898F.g7.t2, HUMLU_hap_004296F_003.g3.t3